Heme O biosynthesis in Gluconobacter roseus NBRC 3990

Class: Porphyrin-containing compound metabolism. Proteins placed by automatic annotation (unreviewed entries).

Sub-pathway: heme O from protoheme
Step 1 of 1: heme o synthase (EC 2.5.1.141). Genes: ctaB (GRO01_05660, A0A4Y3M148)
  heme b + (2E,6E)-farnesyl diphosphate + H2O = Fe(II)-heme o + diphosphate [RHEA:28070]
